AGORA2 Actinomyces naeslundii ERR2221356: Phenylalanine metabolism
Organism: Actinomyces naeslundii ERR2221356
10 reactions and 10 genes.

- D-Erythrose 4-phosphate + H2O + Phosphoenolpyruvate → 2-Dehydro-3-deoxy-D-arabino-heptonate 7-phosphate + phosphate in the cytosol. 3-deoxy-D-arabino-heptulosonate 7-phosphate synthetase (EC 4.1.2.15), encoded by unknown gene and ERR2221356.contigs.RAST.CDS.2485 and unknown gene.
- 2-Dehydro-3-deoxy-D-arabino-heptonate 7-phosphate → 3-Dehydroquinate + phosphate in the cytosol. 3-dehydroquinate synthase (EC 4.2.3.4), encoded by ERR2221356.contigs.RAST.CDS.360.
- 3-Dehydroquinate → 3-Dehydroshikimate + H2O in the cytosol. 3-dehydroquinate dehydratase, irreversible (EC 4.2.1.10), encoded by ERR2221356.contigs.RAST.CDS.1797.
- 3-Dehydroshikimate + H+ + NADPH ⇌ NADP+ + Shikimate in the cytosol. shikimate dehydrogenase (EC 1.1.1.25), encoded by ERR2221356.contigs.RAST.CDS.362.
- ATP + Shikimate → ADP + H+ + Shikimate 5-phosphate in the cytosol. shikimate kinase (EC 2.7.1.71), encoded by ERR2221356.contigs.RAST.CDS.359.
- Phosphoenolpyruvate + Shikimate 5-phosphate ⇌ 5-O-(1-Carboxyvinyl)-3-phosphoshikimate + phosphate in the cytosol. 3-phosphoshikimate 1-carboxyvinyltransferase (EC 2.5.1.19), encoded by ERR2221356.contigs.RAST.CDS.1005.
- 5-O-(1-Carboxyvinyl)-3-phosphoshikimate → chorismate + phosphate in the cytosol. chorismate synthase (EC 4.2.3.5), encoded by ERR2221356.contigs.RAST.CDS.361.
- L-Arogenate + Oxaloacetate ⇌ L-aspartate + Prephenate in the cytosol. L-arogenate:2-oxoglutarate aminotransferase (EC 2.6.1.57), encoded by ERR2221356.contigs.RAST.CDS.1310.
- H+ + Prephenate → CO2 + H2O + keto-phenylpyruvate in the cytosol. prephenate dehydratase (EC 4.2.1.51), encoded by ERR2221356.contigs.RAST.CDS.1327.
- 2-Oxoglutarate + L-phenylalanine ⇌ L-glutamate + keto-phenylpyruvate in the cytosol. Phenylalanine Transaminase (EC 2.6.1.1, 2.6.1.42, 2.6.1.5, 2.6.1.57, 2.6.1.58, 2.6.1.9), encoded by ERR2221356.contigs.RAST.CDS.667 and ERR2221356.contigs.RAST.CDS.1310.

Genes: ERR2221356.contigs.RAST.CDS.361, ERR2221356.contigs.RAST.CDS.2485, ERR2221356.contigs.RAST.CDS.360, ERR2221356.contigs.RAST.CDS.1797, ERR2221356.contigs.RAST.CDS.1310, ERR2221356.contigs.RAST.CDS.667, ERR2221356.contigs.RAST.CDS.1327, ERR2221356.contigs.RAST.CDS.1005, ERR2221356.contigs.RAST.CDS.362, ERR2221356.contigs.RAST.CDS.359